L-rhamnose degradation in Mangrovibacter phragmitis

Class: Carbohydrate degradation. Proteins placed by automatic annotation (unreviewed entries).

Sub-pathway: glycerone phosphate from L-rhamnose
Step 1 of 3: L-rhamnose isomerase (EC 5.3.1.14). Genes: rhaA (A9B99_06935, A0A1B7L3U7)
  L-rhamnopyranose = L-rhamnulose [RHEA:23160]
Step 2 of 3: rhamnulokinase (EC 2.7.1.5). Genes: rhaB (A9B99_06940, A0A1B7L3Z3)
  L-rhamnulose + ATP = L-rhamnulose 1-phosphate + ADP + H(+) [RHEA:20117]
Step 3 of 3: rhamnulose-1-phosphate aldolase (EC 4.1.2.19). Genes: rhaD (A9B99_06930, A0A1B7L4F4)
  L-rhamnulose 1-phosphate = (S)-lactaldehyde + dihydroxyacetone phosphate [RHEA:19689]
